CDP-diacylglycerol biosynthesis in [Mycoplasma] anseris

Class: Phospholipid metabolism. Proteins placed by automatic annotation (unreviewed entries).

Sub-pathway: CDP-diacylglycerol from sn-glycerol 3-phosphate
Step 3 of 3: phosphatidate cytidylyltransferase (EC 2.7.7.41). Genes: DP065_01550 (A0A2Z4ND48)
  a 1,2-diacyl-sn-glycero-3-phosphate + CTP + H(+) = a CDP-1,2-diacyl-sn-glycerol + diphosphate [RHEA:16229]
